MapMan bin: Chromatin organisation > post-translational histone modification > histone acetylation > NuA4 histone acetyltransferase complex > module shared with NuA4/SWR1 complexes > component YAF9
Species: Beta vulgaris
Database: MapMan bin assignment (PLAZA 5.0)
Identifier: 12.3.1.1.5.2
Parent bin: Chromatin organisation > post-translational histone modification > histone acetylation > NuA4 histone acetyltransferase complex > module shared with NuA4/SWR1 complexes

Genes assigned to this bin (1):
- EL10As8g23838
